3-deoxy-D-manno-octulosonate biosynthesis in Sphingobium fontiphilum

Class: Carbohydrate biosynthesis. Proteins placed by automatic annotation (unreviewed entries).

Sub-pathway: 3-deoxy-D-manno-octulosonate from D-ribulose 5-phosphate
Step 2 of 3: 3-deoxy-8-phosphooctulonate synthase (EC 2.5.1.55). Genes: kdsA (GGR44_000166, A0A7W6DH46)
  D-arabinose 5-phosphate + phosphoenolpyruvate + H2O = 3-deoxy-alpha-D-manno-2-octulosonate-8-phosphate + phosphate [RHEA:14053]
